Organism: Mus musculus (translated from human by orthology)
Evidence: text mining, prediction, high-throughput screens or automatic expansion of pathway diagrams; not curated as such by hand

Text-mined or predicted regulation:
- [this gene product] ([this gene product]) induces transcription of [this gene product] [ExTRI; PMID 21108064]
- Transcription factors without a cited paper, each regulates transcription of [this gene product]: Cebpa, Ctcf, Egr1, Epas1, Esr1, Fos, Foxa1, Gata2, Gata3, Hif1a, Mitf, Runx1, Sox2, Stat1, Tal1, Tfap2c, Tp53 [PAZAR, DoRothEA confidence D]; Ctbp2, Suz12 [ENCODE-proximal]; Mbd2 [HOCOMOCO, ReMap, DoRothEA confidence C]; Znf592 [ReMap, DoRothEA confidence D]

Target: Irx1
Identifier: P81068
Protein name: Iroquois-class homeodomain protein IRX-1